Organism: Gossypium raimondii
Source: PlantGSEA

Genes (37):
Gorai.001G030900, Gorai.001G031000, Gorai.002G078600, Gorai.002G148200, Gorai.002G257100, Gorai.003G095100, Gorai.003G096600, Gorai.003G124600, Gorai.003G129500, Gorai.003G129700, Gorai.003G129800, Gorai.004G008000, Gorai.004G034100, Gorai.004G259600, Gorai.005G213600, Gorai.006G108500, Gorai.006G171500, Gorai.006G177400, Gorai.007G224900, Gorai.007G376600, Gorai.007G376800, Gorai.007G378200, Gorai.009G093800, Gorai.009G103200, Gorai.009G125200,
Gorai.009G202900, Gorai.010G130100, Gorai.010G244800, Gorai.011G101300, Gorai.012G111900, Gorai.013G021400, Gorai.013G025500, Gorai.013G027600, Gorai.013G036000, Gorai.013G036200, Gorai.013G202500, Gorai.013G263200

Gene set: GONG_MIR397
Predicted targets of miR397
